Hydrogen sulfide biosynthesis in Metarhizium hybridum

Class: Sulfur metabolism. Proteins placed by automatic annotation (unreviewed entries).

Sub-pathway: sulfite from sulfate
Step 2 of 3: adenylyl-sulfate kinase (EC 2.7.1.25). Genes: MAN_08065 (A0A0B4G326)
  adenosine 5'-phosphosulfate + ATP = 3'-phosphoadenylyl sulfate + ADP + H(+) [RHEA:24152]
